L-isoleucine biosynthesis in Liquorilactobacillus cacaonum DSM 21116

Class: Amino-acid biosynthesis. Proteins placed by automatic annotation (unreviewed entries).

Sub-pathway: L-isoleucine from 2-oxobutanoate
Step 3 of 4: dihydroxy-acid dehydratase (EC 4.2.1.9). Genes: ilvD (FC80_GL000832, A0A0R2CRS6)
  (2R)-2,3-dihydroxy-3-methylbutanoate = 3-methyl-2-oxobutanoate + H2O [RHEA:24809]
  (2R,3R)-2,3-dihydroxy-3-methylpentanoate = (S)-3-methyl-2-oxopentanoate + H2O [RHEA:27694]
Step 4 of 4: branched-chain-amino-acid transaminase (EC 2.6.1.42). Genes: FC80_GL001593 (A0A0R2CM28)
  L-valine + 2-oxoglutarate = 3-methyl-2-oxobutanoate + L-glutamate [RHEA:24813]
  L-leucine + 2-oxoglutarate = 4-methyl-2-oxopentanoate + L-glutamate [RHEA:18321]
  L-isoleucine + 2-oxoglutarate = (S)-3-methyl-2-oxopentanoate + L-glutamate [RHEA:24801]
